L-homocysteine biosynthesis in Mucuna pruriens

Class: Amino-acid biosynthesis. Proteins placed by automatic annotation (unreviewed entries).

Sub-pathway: L-homocysteine from S-adenosyl-L-homocysteine
Step 1 of 1: adenosylhomocysteinase (EC 3.13.2.1). Genes: SAHH (CR513_41743, A0A371FI97), SAHH (CR513_08754, A0A371HWK3)
  S-adenosyl-L-homocysteine + H2O = L-homocysteine + adenosine [RHEA:21708]
